EMBL GEMs Anaerococcus provencensis 9402080: Nitrogen metabolism
Organism: Anaerococcus provencensis 9402080
5 reactions and 5 genes.
The model file names no subsystems; reactions are grouped by the subsystem or pathway that their identifiers have in BiGG, VMH, KEGG or MetaCyc, so a group may be only a fragment of its pathway.

1. Allantoinase (ALLTN), EC 3.5.2.5
   Allantoin + H2O → Allantoate + H+  (cytosol)
   Genes: WP_044566074.1 or WP_044566082.1

2. Carbamate kinase (CBMKr), EC 2.7.2.2
   ATP + CO2 + Ammonium ⇌ ADP + Carbamoyl phosphate + 2 H+  (cytosol)
   Genes: WP_044565928.1

3. Nitric oxide reductase (rubredoxin) (NORRDX)
   2 H+ + 2 Nitric oxide + 2 Rubredoxin reduced → H2O + Nitrous oxide + 2 Rubredoxin oxidized  (cytosol)
   Genes: WP_019190929.1 and WP_044565665.1

4. Nitrite Reductase (Menaquinole-8, periplasm) (NTRIR4pp)
   3 Menaquinol 8 [cytosol] + 2 H+ [periplasm] + Nitrite [periplasm] → 3 Menaquinone 8 [cytosol] + 2 H2O [periplasm] + Ammonium [periplasm]

5. Ureidoglycolate hydrolase (UGLYCH), EC 3.5.3.19
   2 H+ + H2O + (-)-Ureidoglycolate → CO2 + Glyoxylate + 2 Ammonium  (cytosol)